Organism: Fimbriimonas ginsengisoli Gsoil 348. Proteins placed by automatic annotation (unreviewed entries).

Sub-pathway: 1-deoxy-D-xylulose 5-phosphate from D-glyceraldehyde 3-phosphate and pyruvate
Step 1 of 1: 1-deoxy-D-xylulose-5-phosphate synthase (EC 2.2.1.7). Genes: dxs (OP10G_0495, A0A068NJT5)
  D-glyceraldehyde 3-phosphate + pyruvate + H(+) = 1-deoxy-D-xylulose 5-phosphate + CO2 [RHEA:12605]

Pathway: 1-deoxy-D-xylulose 5-phosphate biosynthesis (metabolic intermediate biosynthesis) in Fimbriimonas ginsengisoli Gsoil 348.
